Galactose metabolism in Paeniclostridium sordellii UMC4404
Subsystem of AGORA2 Paeniclostridium sordellii UMC4404, a genome-scale metabolic model of Paeniclostridium sordellii UMC4404, version 2.01. It holds 6 reactions and 10 genes.
Reactions are grouped by the subsystem they have in other AGORA2 strains.

1. UTP-Glucose-1-Phosphate Uridylyltransferase (GALU), EC 2.7.7.9
   D-Glucose 1-phosphate + H+ + UTP <=> Diphosphate + UDPglucose  (cytoplasm)
   Genes: Paeniclostridium_sordellii_UMC4404__.RAST.CDS.2494 or Paeniclostridium_sordellii_UMC4404__.RAST.CDS.2194

2. UDPglucose 4-Epimerase (UDPG4E), EC 5.1.3.2
   UDPglucose <=> UDP-D-galactose(2-)  (cytoplasm)
   Genes: Paeniclostridium_sordellii_UMC4404__.RAST.CDS.2195 or Paeniclostridium_sordellii_UMC4404__.RAST.CDS.1670 or Paeniclostridium_sordellii_UMC4404__.RAST.CDS.1693

3. Galactose-1-Phosphate Uridylyltransferase (GALT), EC 2.7.7.10, 2.7.7.64
   D-galactopyranose 1-phosphate + H+ + UTP <=> Diphosphate + UDP-D-galactose(2-)  (cytoplasm)
   Genes: Paeniclostridium_sordellii_UMC4404__.RAST.CDS.1620 or Paeniclostridium_sordellii_UMC4404__.RAST.CDS.2566

4. b-galactosidase (LACZ), EC 3.2.1.23
   H2O + Lactose => D-Galactose + D-glucose  (cytoplasm)
   Genes: Paeniclostridium_sordellii_UMC4404__.RAST.CDS.707

5. Galactokinase (GALK), EC 2.7.1.6
   ATP + D-Galactose => ADP + D-galactopyranose 1-phosphate + H+  (cytoplasm)
   Genes: Paeniclostridium_sordellii_UMC4404__.RAST.CDS.1621

6. Tagatose-bisphosphate aldolase (TGBPA), EC 4.1.2.40
   D-Tagatose 1,6-biphosphate <=> Dihydroxyacetone phosphate + Glyceraldehyde 3-phosphate  (cytoplasm)
   Genes: Paeniclostridium_sordellii_UMC4404__.RAST.CDS.960

Genes: Paeniclostridium_sordellii_UMC4404__.RAST.CDS.1621, Paeniclostridium_sordellii_UMC4404__.RAST.CDS.1620, Paeniclostridium_sordellii_UMC4404__.RAST.CDS.2566, Paeniclostridium_sordellii_UMC4404__.RAST.CDS.2494, Paeniclostridium_sordellii_UMC4404__.RAST.CDS.2194, Paeniclostridium_sordellii_UMC4404__.RAST.CDS.707, Paeniclostridium_sordellii_UMC4404__.RAST.CDS.960, Paeniclostridium_sordellii_UMC4404__.RAST.CDS.2195, Paeniclostridium_sordellii_UMC4404__.RAST.CDS.1670, Paeniclostridium_sordellii_UMC4404__.RAST.CDS.1693